A KEGG organism pathway
Organism: Actinomyces graevenitzii (Prokaryotes > Bacteria > Actinomycetota > Actinomyces)
Genes are placed on KEGG's reference pathway by orthology. The organism may not use every step.

Reactions
* Creatinine => N-Methylhydantoin. Creatinine + H2O <=> N-Methylhydantoin + Ammonia (R02922, EC 3.5.4.21). Catalysed by cytosine/creatinine deaminase: codA (M3I41_00375).
* L-erythro-4-Hydroxyglutamate => (4R)-4-Hydroxy-2-oxoglutarate. L-erythro-4-Hydroxyglutamate + 2-Oxoglutarate <=> (4R)-4-Hydroxy-2-oxoglutarate + L-Glutamate (R05052, EC 2.6.1.1). Catalysed by aspartate aminotransferase: M3I41_02250.

The pathway described above: Arginine and proline metabolism - Actinomyces graevenitzii
KEGG pathway agh00330
Class: Metabolism > Amino acid metabolism
